Biotin metabolism - Streptococcus suivaginalis
KEGG pathway ssuv00780
Organism: Streptococcus suivaginalis (Prokaryotes > Bacteria > Bacilli > Streptococcus)
Projected from a reference pathway through KEGG orthologs, so not all of it need apply to this organism.
Only part of this genome's gene assignments is listed here.
Class: Metabolism > Metabolism of cofactors and vitamins

Reactions
* Malonyl-[acp] methyl ester => 3-Ketoglutaryl-[acp] methyl ester. Malonyl-[acp] methyl ester + Malonyl-[acyl-carrier protein] <=> 3-Ketoglutaryl-[acp] methyl ester + CO2 + Acyl-carrier protein (R10115, EC 2.3.1.179). Catalysed by 3-oxoacyl-[acyl-carrier-protein] synthase II: fabF (PXH68_01675).
* 3-Hydroxyglutaryl-[acp] methyl ester => Enoylglutaryl-[acp] methyl ester. 3-Hydroxyglutaryl-[acp] methyl ester <=> Enoylglutaryl-[acp] methyl ester + H2O (R10117, EC 4.2.1.59). Catalysed by 3-hydroxyacyl-[acyl-carrier-protein] dehydratase: fabZ (PXH68_01685).
* Glutaryl-[acp] methyl ester => 3-Ketopimeloyl-[acp] methyl ester. Glutaryl-[acp] methyl ester + Malonyl-[acyl-carrier protein] <=> 3-Ketopimeloyl-[acp] methyl ester + CO2 + Acyl-carrier protein (R10119, EC 2.3.1.179). Catalysed by 3-oxoacyl-[acyl-carrier-protein] synthase II: fabF.
* 3-Hydroxypimeloyl-[acp] methyl ester => Enoylpimeloyl-[acp] methyl ester. 3-Hydroxypimeloyl-[acp] methyl ester <=> Enoylpimeloyl-[acp] methyl ester + H2O (R10121, EC 4.2.1.59). Catalysed by 3-hydroxyacyl-[acyl-carrier-protein] dehydratase: fabZ.
* Biotin => Biotinyl-5'-AMP. ATP + Biotin <=> Diphosphate + Biotinyl-5'-AMP (R01074, EC 6.3.4.15). Catalysed by BirA family transcriptional regulator, biotin operon repressor / biotin---[acetyl-CoA-carboxylase] ligase: birA (PXH68_02565).
* Biotinyl-5'-AMP => Holo-[carboxylase]. Biotinyl-5'-AMP + Apo-[carboxylase] <=> AMP + Holo-[carboxylase] (R05145, EC 6.3.4.15). Catalysed by BirA family transcriptional regulator, biotin operon repressor / biotin---[acetyl-CoA-carboxylase] ligase: birA.
